GDP-L-fucose biosynthesis I (from GDP-D-mannose)

Organism: Capsella rubella
Source: Plant Reactome R-CRU-1119620

Inferred computationally, by protein orthology, from the curated rice pathway; names of forms and residue numbers follow that pathway's proteins.

Parent pathway: Carbohydrate metabolism

Steps in order:

(1) GDP-mannose 4,6-dehydratase
Inputs: GDP-Man [cytosol]
Outputs: H2O [cytosol] + GDP-4-dehydro-6-deoxy-D-mannose [cytoplasm]
Enzyme or catalyst: GDP-mannose 4,6-dehydratase [Golgi membrane], GDP-mannose 4,6-dehydratase activity (EC 4.2.1.47)
Where:
  GDP-Man = GDP-alpha-D-mannose(2-)
  GDP-4-dehydro-6-deoxy-D-mannose = GDP-4-dehydro-6-deoxy-alpha-D-mannose
  GDP-mannose 4,6-dehydratase = any of Homologues of UDP-glucuronate 4-epimerase (LOC_OS09G32670.1), Homologues of NAD dependent epimerase/dehydratase family domain containing protein (LOC_OS04G52730.1), Homologues of GDP-mannose 4,6 dehydratase 2 (LOC_OS06G04620.1), Homologues of NAD dependent epimerase/dehydratase family domain containing protein (LOC_OS03G16980.1), Homologues of UEL-1, Carubv10005386m
  Homologues of UDP-glucuronate 4-epimerase (LOC_OS09G32670.1) = any of Carubv10024814m, Carubv10001027m, Carubv10004864m, Carubv10013650m, Carubv10003353m
  Homologues of NAD dependent epimerase/dehydratase family domain containing protein (LOC_OS04G52730.1) = any of Carubv10023266m, Carubv10026495m, Carubv10009465m, Carubv10009466m, Carubv10009463m, Carubv10004939m
  Homologues of GDP-mannose 4,6 dehydratase 2 (LOC_OS06G04620.1) = any of Carubv10019368m, Carubv10028668m
  Homologues of NAD dependent epimerase/dehydratase family domain containing protein (LOC_OS03G16980.1) = any of Carubv10017258m, Carubv10023238m, Carubv10017577m, Carubv10026723m, Carubv10023520m, Carubv10019457m
  Homologues of UEL-1 = any of Carubv10023266m, Carubv10026495m, Carubv10009465m, Carubv10009466m, Carubv10009463m, Carubv10004939m
Next: step 2

(2) GDP-L-fucose synthase
Inputs: NADPH [cytosol] + GDP-4-dehydro-6-deoxy-D-mannose [cytoplasm]
Outputs: NADP+ [cytosol] + GDP-Fuc [cytosol]
Enzyme or catalyst: Carubv10009714m [cytosol], GDP-L-fucose synthase activity (EC 1.1.1.271)
Where:
  GDP-Fuc = GDP-L-fucose

Members (21): Carubv10001027m, Carubv10003353m, Carubv10004864m, Carubv10004939m, Carubv10005386m, Carubv10009463m, Carubv10009465m, Carubv10009466m, Carubv10009714m, Carubv10013650m, Carubv10017258m, Carubv10017577m, Carubv10019368m, Carubv10019457m, Carubv10023238m, Carubv10023266m, Carubv10023520m, Carubv10024814m, Carubv10026495m, Carubv10026723m, Carubv10028668m